L-isoleucine biosynthesis in Tulasnella calospora MUT 4182

Class: Amino-acid biosynthesis. Proteins placed by automatic annotation (unreviewed entries).

Sub-pathway: 2-oxobutanoate from L-threonine
Step 1 of 1: threonine ammonia-lyase (EC 4.3.1.19). Genes: M407DRAFT_18770 (A0A0C3MEL0)
  L-threonine = 2-oxobutanoate + NH4(+) [RHEA:22108]

Sub-pathway: L-isoleucine from 2-oxobutanoate
Step 1 of 4: acetolactate synthase (EC 2.2.1.6). Genes: M407DRAFT_240599 (A0A0C3MMB2), M407DRAFT_21344 (A0A0C3QQ50)
  2 pyruvate + H(+) = (2S)-2-acetolactate + CO2 [RHEA:25249]
Step 2 of 4: ketol-acid reductoisomerase (NADP(+)) (EC 1.1.1.86); ketol-acid reductoisomerase [NAD(P)(+)] (EC 1.1.1.383). Genes: M407DRAFT_240491 (A0A0C3LKI2)
  (2R)-2,3-dihydroxy-3-methylbutanoate + NADP(+) = (2S)-2-acetolactate + NADPH + H(+) [RHEA:22068]
  (2R,3R)-2,3-dihydroxy-3-methylpentanoate + NADP(+) = (S)-2-ethyl-2-hydroxy-3-oxobutanoate + NADPH + H(+) [RHEA:13493]
Step 3 of 4: dihydroxy-acid dehydratase (EC 4.2.1.9). Genes: M407DRAFT_192073 (A0A0C3QWV5)
  (2R)-2,3-dihydroxy-3-methylbutanoate = 3-methyl-2-oxobutanoate + H2O [RHEA:24809]
  (2R,3R)-2,3-dihydroxy-3-methylpentanoate = (S)-3-methyl-2-oxopentanoate + H2O [RHEA:27694]
